2-deoxy-D-ribose 1-phosphate degradation in Tsukamurella sputi

Class: Carbohydrate degradation. Proteins placed by automatic annotation (unreviewed entries).

Sub-pathway: D-glyceraldehyde 3-phosphate and acetaldehyde from 2-deoxy-alpha-D-ribose 1-phosphate
Step 2 of 2: deoxyribose-phosphate aldolase (EC 4.1.2.4). Genes: deoC (FK268_12435, A0A5C5RQG1)
  2-deoxy-D-ribose 5-phosphate = D-glyceraldehyde 3-phosphate + acetaldehyde [RHEA:12821]
